Pentose and glucuronate interconversion in Flagellimonas flava

Class: Carbohydrate metabolism. Proteins placed by automatic annotation (unreviewed entries).

Member: mannonate dehydratase (EC 4.2.1.8). Genes: uxuA (SAMN04488116_2351, A0A1M5MBQ6)
  D-mannonate = 2-dehydro-3-deoxy-D-gluconate + H2O [RHEA:20097]
Member: glucuronate isomerase (EC 5.3.1.12). Genes: uxaC (SAMN04488116_3315, A0A1M5PPC0)
  aldehydo-D-galacturonate = keto-D-tagaturonate [RHEA:27702]
  D-glucuronate = D-fructuronate [RHEA:13049]
